Shigellosis - Artibeus jamaicensis (Jamaican fruit-eating bat)
KEGG pathway ajm05131
Organism: Artibeus jamaicensis (Jamaican fruit-eating bat) (Eukaryotes > Animals > Mammals > Chiroptera)
Projected from a reference pathway through KEGG orthologs, so not all of it need apply to this organism.
Class: Human Diseases > Infectious disease: bacterial

Interactions and regulation (reference wiring, genes placed by orthology):
* The complex of VCL + TLN1/TLN2 activates ACTB/ACTG1/119046540 [ACTB_G1].
* The complex of ITGA5 + ITGB1 activates SRC and PTK2.
* The complex of ITGA5 + ITGB1 binds ACTN4/ACTN1, ILK and TLN1/TLN2.
* TLN1/TLN2 binds VCL.
* ILK activates ACTB/ACTG1/119046540 [ACTB_G1].
* ACTN4/ACTN1 activates ACTB/ACTG1/119046540 [ACTB_G1].
* PTK2 binds TLN1/TLN2.
* PTK2 activates CTTN/HCLS1, the complex of BCAR1 + CRKL/CRK and PXN by phosphorylation.
* PTK2 indirectly activates RHOA/119047326 [RHOA]/119059816 [RHOA].
* RHOA/119047326 [RHOA]/119059816 [RHOA] activates 119051020 [DIAPH1] and ROCK1/ROCK2.
* 119051020 [DIAPH1] indirectly activates ACTB/ACTG1/119046540 [ACTB_G1].
* ROCK1/ROCK2 activates MYL2 group (MYL2, MYL5, MYL7, MYL9, MYL10, MYL11, 119042370 [MYL12], 119042371 [MYL12]) by phosphorylation.
* MYL2 group indirectly activates ACTB/ACTG1/119046540 [ACTB_G1].
* PXN activates the complex of BCAR1 + CRKL/CRK.
* PXN indirectly activates CDC42.
* The complex of BCAR1 + CRKL/CRK activates ELMO1/ELMO2/119035264 [ELMO1].
* CTTN/HCLS1 activates CRKL/CRK and ACTR2 group (ACTR2, ACTR3B, ACTR3, ARPC5, ARPC5L, ARPC4, ARPC3, ARPC1B, ARPC1A, ARPC2, 119058615 [ACTR3], 119043429 [ARPC2]).
* ACTR2 group activates ACTB/ACTG1/119046540 [ACTB_G1].
* SRC binds TLN1/TLN2.
* SRC activates CTTN/HCLS1, the complex of BCAR1 + CRKL/CRK and PXN by phosphorylation.
* SRC indirectly activates RHOA/119047326 [RHOA]/119059816 [RHOA].
* The complex of DOCK1 + ELMO1/ELMO2/119035264 [ELMO1] activates RAC1/119051762 [RAC1].
* RAC1/119051762 [RAC1] activates WASF1/WASF2.
* WASF1/WASF2 activates ACTR2 group.
* CDC42 binds WASL.
* WASL activates ACTR2 group.
* WASL binds VCL.
* VCL binds PFN3 group (PFN3, PFN1, PFN2, PFN4).
* 1-Phosphatidyl-1D-myo-inositol 5-phosphate activates EGFR.
* EGFR activates PIK3CA group (PIK3CA, PIK3CB, PIK3CD, PIK3R2, PIK3R3, PIK3R1).
* PIK3CA group activates Phosphatidylinositol-3,4,5-trisphosphate.
* Phosphatidylinositol-3,4,5-trisphosphate activates CYTH3 group (CYTH3, CYTH2, CYTH1, CYTH4, 119043664 [CYTH]) and AKT2/AKT3/AKT1.
* CYTH3 group activates ARF6.
* ARF6 activates ARF1/119061632 [ARF1_2].
* ARF1/119061632 [ARF1_2] activates WASF1/WASF2.
* AKT2/AKT3/AKT1 activates MDM2 by phosphorylation.
* AKT2/AKT3/AKT1 indirectly activates RPS6KB2/RPS6KB1 by phosphorylation.
* AKT2/AKT3/AKT1 inhibits FOXO1 group (FOXO1, FOXO3, FOXO4, FOXO6) and GSK3A/GSK3B by phosphorylation.
* MDM2 inhibits TP53/119059042 [TP53].
* TP53/119059042 [TP53] induces expression of BCL2L1 and BCL2.
* ATM activates TP53/119059042 [TP53].
* PLCB3 group (PLCB3, PLCB4, PLCB1, PLCB2, PLCD4, PLCD1, PLCD3, PLCE1, PLCG1, PLCG2, PLCZ1) activates D-myo-Inositol 1,4,5-trisphosphate.
* D-myo-Inositol 1,4,5-trisphosphate activates ITPR1/ITPR2/ITPR3.
* ITPR1/ITPR2/ITPR3 activates Calcium cation.
* Calcium cation activates CAST.
* CAST inhibits the complex of CAPNS1 + CAPN1/119036522 [CAPN2].
* CAPN1/119036522 [CAPN2] inhibits TP53/119059042 [TP53] by phosphorylation.
* BNIP3 activates PPID/119056480 [PPID].
* The complex of HK1 group (HK1, HKDC1, HK2, HK3) + VDAC1 indirectly inhibits BAX.
* BAX indirectly activates 119035254 [CYC]/119035643 [CYC]/119045636 [CYC].
* IL1B/119045049 [IL1B] activates IL1R1/119047921 [IL1R1].
* IL1R1/119047921 [IL1R1] indirectly activates TRAF6.
* TRAF6 activates the complex of TAB1/TAB2/TAB3 + MAP3K7.
* The complex of TAB1/TAB2/TAB3 + MAP3K7 activates CHUK/IKBKB by phosphorylation.
* Lipopolysaccharide activates CD14/119040610 [CD14].
* CD14/119040610 [CD14] activates TLR4.
* TLR4 indirectly activates TRAF6.
* 119060734 [CASP4]/119060770 [CASP4]/119060787 [CASP4] indirectly activates IL1B/119045049 [IL1B] and IL18.
* TNF activates TNFRSF1A.
* TNFRSF1A activates the complex of TRAF2/TRAF5 + RIPK1 + TRADD.
* The complex of TRAF2/TRAF5 + RIPK1 + TRADD activates the complex of TAB1/TAB2/TAB3 + MAP3K7.
* TLR5 indirectly activates TRAF6.
* The complex of UBE2N/119053382 [UBE2N] + UBE2V2 group (UBE2V2, UBE2V1, 119043043 [UBE2V], 128627896 [UBE2V]) activates TRAF2/TRAF5 by ubiquitination.
* TNIP1 inhibits IKBKG.
* The complex of CHUK/IKBKB + IKBKG phosphorylates NFKBIA/NFKBIB.
* NFKBIA/NFKBIB dissociates from the complex of NFKB1 + RELA.
* The complex of NFKB1 + RELA induces expression of TNF, CXCL8/119052819 [IL8] and TIFA.
* The complex of RBX1/CUL1/SKP1 + FBXW11/BTRC + UBE2D1 group (UBE2D1, UBE2D2, UBE2D4, UBE2D3, 119035972 [UBE2D], 119046332 [UBE2D], 119050155 [UBE2D], 119050959 [UBE2D], 119053816 [UBE2D], 119062313 [UBE2D], 119064578 [UBE2D], 119064579 [UBE2D], 119064617 [UBE2D], 128627165 [UBE2D], 128627979 [UBE2D]) activates NFKBIA/NFKBIB by ubiquitination.
* U2AF1 induces expression of CXCL8/119052819 [IL8], CCL5, CSF2 and IL1B/119045049 [IL1B].
* Diacylglycerol activates PRKCD/PRKCE/PRKCQ.
* PRKCD/PRKCE/PRKCQ indirectly activates TRAF2.
* TRAF2 activates RIPK1.
* RIPK1 activates the complex of TAB1/TAB2/TAB3 + MAP3K7.
* The complex of RBCK1/119047782 [RBCK1] + RNF31 + SHARPIN activates RIPK1 by ubiquitination.
* Diacylglycerol indirectly activates the complex of BCL10 + MALT1.
* The complex of BCL10 + MALT1 activates TRAF6.
* D-glycero-beta-D-manno-Heptose 1,7-bisphosphate indirectly activates TIFA.
* TIFA activates TRAF6.
* The complex of UBE2V2 group + UBE2N/119053382 [UBE2N] activates TRAF6.
* The complex of NOD1 + ARHGEF2 activates RIPK2.
* RIPK2 activates CHUK/IKBKB by phosphorylation.
* RIPK2 indirectly activates MAPK9/MAPK8/MAPK10.
* RIPK2 indirectly induces expression of BCL2.
* BCL2 inhibits PPID/119056480 [PPID].
* MAPK9/MAPK8/MAPK10 activates JUN by phosphorylation.
* CGAS activates STING1 via Cyclic GMP-AMP.
* ARF1/119061632 [ARF1_2] activates STING1.
* STING1 activates TBK1.
* TBK1 activates IRF3.
* IRF3 induces expression of IFNB1.
* MAPK3/MAPK1 activates RPS6KA5 by phosphorylation.
* RPS6KA5 activates 119039157 [H3] group (119039157 [H3], 119039158 [H3], 119039159 [H3], 119042326 [H3], 119042447 [H3], 119044451 [H3], 119045563 [H3], 119046593 [H3], 119054891 [H3], 119054921 [H3], 119054922 [H3], 119054939 [H3], 119054987 [H3], 119058660 [H3], 119058836 [H3], 119065719 [H3]) and CBX3 by phosphorylation.
* 119039157 [H3] group induces expression of CXCL8/119052819 [IL8].
* CBX3 induces expression of CXCL8/119052819 [IL8].
* The complex of ATG16L1 + ATG5 + ATG12 activates MAP1LC3B/MAP1LC3C/MAP1LC3A.
* MYD88 indirectly activates TBK1.
* RRAGA group (RRAGA, RRAGB, RRAGD, RRAGC, 119037688 [RRAGA_B], 119038803 [RRAGA_B]) activates MTOR group (MTOR, RPTOR, AKT1S1, 119059915 [AKT1S1]).
* 1-Phosphatidyl-1D-myo-inositol 3-phosphate binds WIPI1/WIPI2.
* WIPI1/WIPI2 binds TECPR1.
* TECPR1 binds ATG5.
* MAP1LC3B/MAP1LC3C/MAP1LC3A binds SQSTM1 and CALCOCO2.
* CALCOCO2 binds UBA52 group (UBA52, RPS27A, UBB, UBC, 119039029 [RP-L40e], 119041113 [RP-L40e], 119056965 [RP-L40e], 119056912 [RP-S27Ae], 119058474 [RP-S27Ae], 119049493 [UBB_C], 119049494 [UBB_C], 119055128 [UBB_C]) and SEPTIN2 group (SEPTIN2, SEPTIN12, SEPTIN9, SEPTIN3, SEPTIN8, SEPTIN11, SEPTIN6, SEPTIN7).
* SQSTM1 binds UBA52 group and SEPTIN2 group.
* C3 is linked to ATG16L1 (relation type not given).
* ATG16L1 is linked to MAP1LC3B/MAP1LC3C/MAP1LC3A (relation type not given).
* FNBP1L/FNBP1 indirectly inhibits SQSTM1 and CALCOCO2.
* NAIP/119037382 [NAIP] activates NLRC4.
* NLRC4 activates the complex of PYCARD/119051385 [PYCARD] + CASP1.
* GLMN inhibits NLRP3 and NLRC4.
* NLRP3 activates the complex of PYCARD/119051385 [PYCARD] + CASP1.
* CASP1 activates IL1B/119045049 [IL1B] and IL18.

Genes:
* HK1 (119038115): hexokinase-1 isoform X1 [K00844; EC 2.7.1.1]
* HKDC1 (119038131): hexokinase HKDC1 [K00844; EC 2.7.1.1]
* HK2 (119038386): hexokinase-2 isoform X1 [K00844; EC 2.7.1.1]
* HK3 (119062960): hexokinase-3 isoform X1 [K00844; EC 2.7.1.1]
* PIK3C3 (119040502): phosphatidylinositol 3-kinase catalytic subunit type 3 [K00914; EC 2.7.1.137]
* PIK3CA (119043036): phosphatidylinositol 4,5-bisphosphate 3-kinase catalytic subunit alpha isoform [K00922; EC 2.7.1.153]
* PIK3CB (119044861): phosphatidylinositol 4,5-bisphosphate 3-kinase catalytic subunit beta isoform isoform X1 [K00922; EC 2.7.1.153]
* PIK3CD (119064089): phosphatidylinositol 4,5-bisphosphate 3-kinase catalytic subunit delta isoform isoform X1 [K00922; EC 2.7.1.153]
* PLCG1 (119063199): 1-phosphatidylinositol 4,5-bisphosphate phosphodiesterase gamma-1 isoform X3 [K01116; EC 3.1.4.11]
* CAPN1 (119050263): calpain-1 catalytic subunit [K01367; EC 3.4.22.52]
* CASP1 (119060758): caspase-1 isoform X1 [K01370; EC 3.4.22.36]
* BAX (119037607): apoptosis regulator BAX isoform X1 [K02159]
* BCL2 (119057575): apoptosis regulator Bcl-2 isoform X1 [K02161]
* NFKB1 (119057921): nuclear factor NF-kappa-B p105 subunit isoform X1 [K02580]
* NFKBIB (119040143): NF-kappa-B inhibitor beta [K02581]
* PIK3R2 (119046830): phosphatidylinositol 3-kinase regulatory subunit beta [K02649]
* PIK3R3 (119052227): phosphatidylinositol 3-kinase regulatory subunit gamma isoform X1 [K02649]
* PIK3R1 (119053288): phosphatidylinositol 3-kinase regulatory subunit alpha isoform X1 [K02649]
* RIPK1 (119051788): receptor-interacting serine/threonine-protein kinase 1 isoform X1 [K02861; EC 2.7.11.1]
* 119039029: ubiquitin-large subunit ribosomal protein L40e [K02927]
* 119041113: LOW QUALITY PROTEIN: ubiquitin-60S ribosomal protein L40-like [K02927]
* UBA52 (119046848): ubiquitin-60S ribosomal protein L40 [K02927]
* 119056965: ubiquitin-like [K02927]
* RPS27A (119034676): ubiquitin-40S ribosomal protein S27a [K02977]
* 119056912: ubiquitin-small subunit ribosomal protein S27Ae [K02977]
* 119058474: ubiquitin-like [K02977]
* GSK3B (119059198): glycogen synthase kinase-3 beta isoform X1 [K03083; EC 2.7.11.26]
* SKP1 (119037619): S-phase kinase-associated protein 1 [K03094]
* TNF (119053704): tumor necrosis factor isoform X1 [K03156]
* TNFRSF1A (119060225): tumor necrosis factor receptor superfamily member 1A isoform X1 [K03158]
* TRADD (119061887): tumor necrosis factor receptor type 1-associated DEATH domain protein isoform X2 [K03171]
* TRAF2 (119036073): TNF receptor-associated factor 2 isoform X1 [K03173; EC 2.3.2.27]
* TRAF6 (119036455): TNF receptor-associated factor 6 [K03175; EC 2.3.2.27]
* CUL1 (119051030): cullin-1 [K03347]
* FBXW11 (119036231): F-box/WD repeat-containing protein 11 isoform X1 [K03362]
* BTRC (119059661): F-box/WD repeat-containing protein 1A isoform X1 [K03362]
* 119036522: calpain-2 [K03853; EC 3.4.22.53]
* RBX1 (119060371): E3 ubiquitin-protein ligase RBX1 [K03868; EC 2.3.2.32]
* C3 (119063704): complement C3 [K03990]
* CAST (119055597): calpastatin [K04281]
* EGFR (119057339): epidermal growth factor receptor isoform X1 [K04361; EC 2.7.10.1]
* MAPK3 (119040930): mitogen-activated protein kinase 3 [K04371; EC 2.7.11.24]
* MAPK1 (119059157): mitogen-activated protein kinase 1 [K04371; EC 2.7.11.24]
* IL1R1 (119047918): interleukin-1 receptor type 1 [K04386]
* 119047921: interleukin-1 receptor type 1-like [K04386]
* 119040610: monocyte differentiation antigen CD14-like [K04391]
* CD14 (119051069): monocyte differentiation antigen CD14 [K04391]
* RAC1 (119041500): ras-related C3 botulinum toxin substrate 1 [K04392]
* 119051762: rho-related BTB domain-containing protein 1-like [K04392]
* CDC42 (119042192): cell division control protein 42 homolog isoform X1 [K04393]
* 119060734: caspase-13-like isoform X1 [K04394; EC 3.4.22.57, 3.4.22.64]
* 119060770: caspase-1-like isoform X1 [K04394; EC 3.4.22.57, 3.4.22.64]
* 119060787: caspase-13-like isoform X1 [K04394; EC 3.4.22.57, 3.4.22.64]
* TAB1 (119060232): TGF-beta-activated kinase 1 and MAP3K7-binding protein 1 isoform X1 [K04403]
* TAB2 (119057909): TGF-beta-activated kinase 1 and MAP3K7-binding protein 2 isoform X1 [K04404]
* MAP3K7 (119041421): mitogen-activated protein kinase kinase kinase 7 isoform X1 [K04427; EC 2.7.11.25]
* CRKL (119038902): crk-like protein [K04438]
* CRK (119040664): adapter molecule crk isoform X1 [K04438]
* MAPK9 (119042614): mitogen-activated protein kinase 9 isoform X1 [K04440; EC 2.7.11.24]
* MAPK8 (119046845): mitogen-activated protein kinase 8 isoform X1 [K04440; EC 2.7.11.24]
* MAPK10 (119062834): mitogen-activated protein kinase 10 isoform X2 [K04440; EC 2.7.11.24]
* MAPK14 (119050071): mitogen-activated protein kinase 14 isoform X1 [K04441; EC 2.7.11.24]
* MAPK13 (119050081): mitogen-activated protein kinase 13 isoform X2 [K04441; EC 2.7.11.24]
* MAPK12 (119060490): mitogen-activated protein kinase 12 [K04441; EC 2.7.11.24]
* MAPK11 (119060539): mitogen-activated protein kinase 11 isoform X1 [K04441; EC 2.7.11.24]
* RPS6KA5 (119037984): ribosomal protein S6 kinase alpha-5 isoform X1 [K04445; EC 2.7.11.1]
* JUN (119051654): transcription factor Jun [K04448]
* TP53 (119053542): cellular tumor antigen p53 [K04451]
* 119059042: cellular tumor antigen p53-like [K04451]
* AKT2 (119040479): RAC-beta serine/threonine-protein kinase [K04456; EC 2.7.11.1]
* AKT3 (119053408): RAC-gamma serine/threonine-protein kinase [K04456; EC 2.7.11.1]
* AKT1 (119063115): RAC-alpha serine/threonine-protein kinase [K04456; EC 2.7.11.1]
* CHUK (119064546): inhibitor of nuclear factor kappa-B kinase subunit alpha isoform X1 [K04467; EC 2.7.11.10]
* RHOA (119036699): transforming protein RhoA [K04513]
* 119047326: LOW QUALITY PROTEIN: transforming protein RhoA-like [K04513]
* 119059816: transforming protein RhoA-like [K04513]
* ROCK1 (119058893): rho-associated protein kinase 1 isoform X1 [K04514; EC 2.7.11.39]
* 119045049: interleukin-1 beta-like [K04519]
* IL1B (119065847): interleukin-1 beta [K04519]
* BCL2L1 (119047720): bcl-2-like protein 1 [K04570]
* RPS6KB2 (119041842): ribosomal protein S6 kinase beta-2 [K04688; EC 2.7.11.1]
* RPS6KB1 (119062679): ribosomal protein S6 kinase beta-1 isoform X1 [K04688; EC 2.7.11.1]
* ATM (119059255): serine-protein kinase ATM isoform X1 [K04728; EC 2.7.11.1]
* MYD88 (119051446): myeloid differentiation primary response protein MyD88 isoform X1 [K04729]
* NFKBIA (119062929): NF-kappa-B inhibitor alpha [K04734]
* RELA (119050282): transcription factor p65 [K04735]
* ITPR1 (119036740): inositol 1,4,5-trisphosphate receptor type 1 isoform X1 [K04958]
* ITPR2 (119048995): inositol 1,4,5-trisphosphate receptor type 2 isoform X1 [K04959]
* ITPR3 (119041225): inositol 1,4,5-trisphosphate receptor type 3 isoform X1 [K04960]
* TBK1 (119045546): serine/threonine-protein kinase TBK1 [K05410; EC 2.7.11.10]
* IRF3 (119045996): interferon regulatory factor 3 isoform X1 [K05411]
* IFNB1 (119055662): interferon beta [K05415]
* CSF2 (119037675): granulocyte-macrophage colony-stimulating factor [K05427]
* IL18 (119056534): interleukin-18 [K05482]
* ACTB (119041512): actin, cytoplasmic 1 [K05692]
* 119046540: actin-5C-like [K05692]
* ACTG1 (119058560): actin, cytoplasmic 2 [K05692]
* ACTN4 (119046722): alpha-actinin-4 isoform X1 [K05699]
* ACTN1 (119059083): alpha-actinin-1 isoform X1 [K05699]
* VCL (119038143): vinculin isoform X1 [K05700]
* SRC (119063248): proto-oncogene tyrosine-protein kinase Src [K05704; EC 2.7.10.2]
* ITGB1 (119043116): integrin beta-1 isoform X2 [K05719]
* PTK2 (119064798): focal adhesion kinase 1 isoform X3 [K05725; EC 2.7.10.2]
* BCAR1 (119048924): breast cancer anti-estrogen resistance protein 1 isoform X3 [K05726]
* 119051020: diaphanous 1 [K05740]
* WASF2 (119052458): actin-binding protein WASF2 [K05748]
* WASF1 (119059436): actin-binding protein WASF1 isoform X1 [K05753]
* ARPC5 (119049622): actin-related protein 2/3 complex subunit 5 [K05754]
* ARPC5L (119061623): actin-related protein 2/3 complex subunit 5-like protein [K05754]
* ARPC4 (119041402): actin-related protein 2/3 complex subunit 4 [K05755]
* ARPC3 (119048883): actin-related protein 2/3 complex subunit 3 [K05756]
* ARPC1B (119043982): actin-related protein 2/3 complex subunit 1B [K05757]
* ARPC1A (119043987): actin-related protein 2/3 complex subunit 1A [K05757]
* ARPC2 (119039504): actin-related protein 2/3 complex subunit 2 [K05758]
* 119043429: actin-related protein 2/3 complex subunit 2-like [K05758]
* PFN3 (119035155): profilin-3 [K05759]
* PFN1 (119048602): profilin-1 [K05759]
* PFN2 (119053003): profilin-2 isoform X1 [K05759]
* PFN4 (119063841): profilin-4 [K05759]
* PXN (119057411): paxillin isoform X5 [K05760]
* PLCD4 (119039497): 1-phosphatidylinositol 4,5-bisphosphate phosphodiesterase delta-4 isoform X1 [K05857; EC 3.1.4.11]
* PLCD1 (119051509): 1-phosphatidylinositol 4,5-bisphosphate phosphodiesterase delta-1 isoform X1 [K05857; EC 3.1.4.11]
* PLCD3 (119061551): 1-phosphatidylinositol 4,5-bisphosphate phosphodiesterase delta-3 [K05857; EC 3.1.4.11]
* PLCB3 (119045446): 1-phosphatidylinositol 4,5-bisphosphate phosphodiesterase beta-3 isoform X1 [K05858; EC 3.1.4.11]
* PLCB4 (119057279): 1-phosphatidylinositol 4,5-bisphosphate phosphodiesterase beta-4 isoform X1 [K05858; EC 3.1.4.11]
* PLCB1 (119057282): 1-phosphatidylinositol 4,5-bisphosphate phosphodiesterase beta-1 isoform X1 [K05858; EC 3.1.4.11]
* PLCB2 (119061296): 1-phosphatidylinositol 4,5-bisphosphate phosphodiesterase beta-2 [K05858; EC 3.1.4.11]
* PLCG2 (119047103): 1-phosphatidylinositol 4,5-bisphosphate phosphodiesterase gamma-2 [K05859; EC 3.1.4.11]
* PLCE1 (119047563): 1-phosphatidylinositol 4,5-bisphosphate phosphodiesterase epsilon-1 isoform X1 [K05860; EC 3.1.4.11]
* PLCZ1 (119042782): 1-phosphatidylinositol 4,5-bisphosphate phosphodiesterase zeta-1 [K05861; EC 3.1.4.11]
* VDAC1 (119037617): voltage-dependent anion-selective channel protein 1 [K05862]
* PPID (119034620): peptidyl-prolyl cis-trans isomerase D [K05864; EC 5.2.1.8]
* 119056480: LOW QUALITY PROTEIN: peptidyl-prolyl cis-trans isomerase D-like [K05864; EC 5.2.1.8]
* PRKCD (119041430): protein kinase C delta type [K06068; EC 2.7.11.13]
* CTTN (119041885): cortactin [K06106]
* HCLS1 (119046989): cortactin [K06106]
* CD44 (119036453): CD44 antigen isoform X1 [K06256]
* TLN1 (119048739): talin [K06271]
* TLN2 (119053442): talin [K06271]
* ILK (119041221): integrin-linked protein kinase isoform X1 [K06272; EC 2.7.11.1]
* ITGA5 (119059834): integrin alpha-5 [K06484]
* MDM2 (119052717): E3 ubiquitin-protein ligase Mdm2 isoform X1 [K06643; EC 2.3.2.27]
* 119035972: ubiquitin-conjugating enzyme E2 D [K06689; EC 2.3.2.23]
* UBE2D1 (119045278): ubiquitin-conjugating enzyme E2 D1 isoform X1 [K06689; EC 2.3.2.23]
* 119046332: ubiquitin-conjugating enzyme E2 D [K06689; EC 2.3.2.23]
* 119050155: ubiquitin-conjugating enzyme E2 D [K06689; EC 2.3.2.23]
* 119050959: ubiquitin-conjugating enzyme E2 D [K06689; EC 2.3.2.23]
* UBE2D2 (119050994): ubiquitin-conjugating enzyme E2 D2 [K06689; EC 2.3.2.23]
* UBE2D4 (119052851): ubiquitin-conjugating enzyme E2 D4 isoform X2 [K06689; EC 2.3.2.23]
* 119053816: ubiquitin-conjugating enzyme E2 D [K06689; EC 2.3.2.23]
* 119062313: ubiquitin-conjugating enzyme E2 D [K06689; EC 2.3.2.23]
* 119064578: ubiquitin-conjugating enzyme E2 D [K06689; EC 2.3.2.23]
* 119064579: ubiquitin-conjugating enzyme E2 D [K06689; EC 2.3.2.23]
* 119064617: ubiquitin-conjugating enzyme E2 D [K06689; EC 2.3.2.23]
* UBE2D3 (119065773): ubiquitin-conjugating enzyme E2 D3 isoform X2 [K06689; EC 2.3.2.23]
* 128627165: ubiquitin-conjugating enzyme E2 D [K06689; EC 2.3.2.23]
* 128627979: ubiquitin-conjugating enzyme E2 D [K06689; EC 2.3.2.23]
* FOXO1 (119037489): forkhead box protein O1 [K07201]
* MTOR (119064071): serine/threonine-protein kinase mTOR isoform X1 [K07203; EC 2.7.11.1]
* RPTOR (119058513): regulatory-associated protein of mTOR isoform X1 [K07204]
* IKBKB (119047140): inhibitor of nuclear factor kappa-B kinase subunit beta isoform X1 [K07209; EC 2.7.11.10]
* IKBKG (119053789): NF-kappa-B essential modulator isoform X1 [K07210]
* BCL10 (119062899): B-cell lymphoma/leukemia 10 [K07368]
* MALT1 (119054107): mucosa-associated lymphoid tissue lymphoma translocation protein 1 isoform X1 [K07369; EC 3.4.22.-]
* ARF1 (119045701): ADP-ribosylation factor 1 [K07937]
* 119061632: LOW QUALITY PROTEIN: ADP-ribosylation factor 2-like [K07937]
* ARF6 (119057048): ADP-ribosylation factor 6 [K07941]
* PIK3R4 (119048299): phosphoinositide 3-kinase regulatory subunit 4 isoform X1 [K08333; EC 2.7.11.1]
* BECN1 (119051901): beclin-1 [K08334]
* BECN2 (119053384): beclin-2 [K08334]
* ATG12 (119046662): ubiquitin-like protein ATG12 isoform X1 [K08336]
* ATG5 (119059370): autophagy protein 5 isoform X1 [K08339]
* CAPNS1 (119049824): calpain, small subunit 1 [K08583]
* NOD1 (119035221): nucleotide-binding oligomerization domain-containing protein 1 isoform X1 [K08727]
* 119035254: cytochrome c [K08738]
* 119035643: cytochrome c [K08738]
* 119045636: cytochrome c [K08738]
* 119049493: polyubiquitin 11-like [K08770]
* 119049494: polyubiquitin 11 [K08770]
* 119055128: polyubiquitin-like [K08770]
* UBC (119060834): ubiquitin B/C [K08770]
* UBB (119064362): polyubiquitin-B [K08770]
* GSK3A (119060130): glycogen synthase kinase-3 alpha [K08822; EC 2.7.11.26]
* RIPK2 (119047894): receptor-interacting serine/threonine-protein kinase 2 [K08846; EC 2.7.11.1]
* FOXO3 (119059362): forkhead box protein O3 [K09408]
* TRAF5 (119043073): TNF receptor-associated factor 5 isoform X1 [K09849]
* CXCL8 (119052814): interleukin-8 [K10030]
* 119052819: C-X-C motif chemokine 15-like [K10030]
* TLR4 (119056324): toll-like receptor 4 isoform X1 [K10160]
* TLR5 (119036537): toll-like receptor 5 [K10168]
* MYL2 (119040469): myosin regulatory light chain 2, ventricular/cardiac muscle isoform [K10351]
* MAP1LC3B (119047056): microtubule-associated proteins 1A/1B light chain 3B [K10435]
* MAP1LC3C (119053393): microtubule-associated proteins 1A/1B light chain 3C [K10435]
* MAP1LC3A (119063229): microtubule-associated proteins 1A/1B light chain 3A [K10435]
* UBE2N (119049982): ubiquitin-conjugating enzyme E2 N [K10580; EC 2.3.2.23]
* 119053382: ubiquitin-conjugating enzyme E2 N-like [K10580; EC 2.3.2.23]
* RBCK1 (119047780): ranBP-type and C3HC4-type zinc finger-containing protein 1 [K10630; EC 2.3.2.31]
* 119047782: ranBP-type and C3HC4-type zinc finger-containing protein 1-like [K10630; EC 2.3.2.31]
* UBE2V2 (119040537): ubiquitin-conjugating enzyme E2 variant 2 isoform X1 [K10704]
* 119043043: ubiquitin-conjugating enzyme E2 variant [K10704]
* UBE2V1 (119065272): ubiquitin-conjugating enzyme E2 variant 1 [K10704]
* 128627896: ubiquitin-conjugating enzyme E2 variant [K10704]
* 119039157: histone H3.1-like [K11253]
* 119039158: histone H3.1 [K11253]
* 119039159: histone H3.1 [K11253]
* 119042326: histone H3 [K11253]
* 119042447: histone H3.3C-like [K11253]
* 119044451: histone H3.3A [K11253]
* 119045563: histone H3.3A-like [K11253]
* 119046593: histone H3 [K11253]
* 119054891: histone H3.1-like [K11253]
* 119054921: histone H3.1 [K11253]
* 119054922: histone H3.1 [K11253]
* 119054939: histone H3.X-like [K11253]
* 119054987: histone H3.1-like [K11253]
* 119058660: histone H3.3A [K11253]
* 119058836: histone H3.3A-like [K11253]
* 119065719: histone H3 [K11253]
* CBX3 (119035236): chromobox protein homolog 3 [K11586]
* RNF31 (119037290): E3 ubiquitin-protein ligase RNF31 isoform X1 [K11974; EC 2.3.2.31]
* FOXO4 (119035389): forkhead box protein O4 [K12358]
* ELMO1 (119035263): engulfment and cell motility protein 1 [K12366]
* 119035264: engulfment and cell motility protein 1-like [K12366]
* CCL5 (119065296): C-C motif chemokine 5 [K12499]
* STING1 (119050990): stimulator of interferon genes protein [K12654]
* MYL5 (119035521): myosin light chain 5 [K12753]
* MYL7 (119052883): myosin regulatory light chain 2, atrial isoform [K12754]
* MYL9 (119063288): myosin regulatory light polypeptide 9 [K12755]
* MYL10 (119044655): myosin regulatory light chain 10 [K12756]
* 119042370: myosin regulatory light chain 12 [K12757]
* 119042371: myosin regulatory light chain 12 [K12757]
* MYL11 (119058905): myosin regulatory light chain 11 isoform X1 [K12758]
* ARHGEF2 (119039742): Rho guanine nucleotide exchange factor 2 [K12791]
* TAB3 (119035636): TGF-beta-activated kinase 1 and MAP3K7-binding protein 3 [K12793]
* PYCARD (119036945): apoptosis-associated speck-like protein containing a CARD [K12799]
* PYCARD (119038029): apoptosis-associated speck-like protein containing a CARD [K12799]
* 119051385: apoptosis-associated speck-like protein containing a CARD isoform X1 [K12799]
* NLRP3 (119051579): NACHT, LRR and PYD domains-containing protein 3 isoform X1 [K12800]
* NLRC4 (119050344): NLR family CARD domain-containing protein 4 isoform X1 [K12805]
* 119037382: baculoviral IAP repeat-containing protein 1 [K12807]
* NAIP (119052078): baculoviral IAP repeat-containing protein 1 [K12807]
* U2AF1 (119048798): splicing factor U2AF 35 kDa subunit [K12836]
* DOCK1 (119059478): dedicator of cytokinesis protein 1 isoform X1 [K13708]
* SQSTM1 (119042610): sequestosome-1 [K14381]
* BNIP3 (119059513): BCL2/adenovirus E1B 19 kDa protein-interacting protein 3 [K15464]
* AKT1S1 (119050615): proline-rich AKT1 substrate 1 isoform X1 [K16184]
* 119059915: proline-rich AKT1 substrate 1 [K16184]
* 119037688: ras-related GTP-binding protein A-like [K16185]
* 119038803: GTP-binding protein GTR1-like [K16185]
* RRAGA (119039585): ras-related GTP-binding protein A [K16185]
* RRAGB (119055493): ras-related GTP-binding protein B isoform X1 [K16185]
* RRAGD (119038678): ras-related GTP-binding protein D isoform X1 [K16186]
* RRAGC (119052279): ras-related GTP-binding protein C [K16186]
* SEPTIN12 (119043856): septin-12 [K16938]
* SEPTIN9 (119058619): septin-9 isoform X1 [K16938]
* SEPTIN3 (119060589): neuronal-specific septin-3 isoform X1 [K16938]
* SEPTIN8 (119037626): septin-8 isoform X1 [K16939]
* SEPTIN11 (119050638): septin-11 isoform X1 [K16939]
* SEPTIN6 (119062991): septin-6 isoform X1 [K16939]
* SEPTIN2 (119061005): septin-2 [K16942]
* SEPTIN7 (119035197): septin-7 isoform X1 [K16944]
* ACTR2 (119035060): actin-related protein 2 [K17260]
* ROCK2 (119053927): rho-associated protein kinase 2 isoform X1 [K17388; EC 2.7.11.39]
* CGAS (119050815): cyclic GMP-AMP synthase [K17834; EC 2.7.7.86]
* FOXO6 (119052429): forkhead box protein O6 [K17847]
* ATG14 (119057075): beclin 1-associated autophagy-related key regulator [K17889]
* ATG16L1 (119048303): autophagy-related protein 16-1 isoform X1 [K17890]
* WIPI1 (119036337): WD repeat domain phosphoinositide-interacting protein 1 [K17908]
* WIPI2 (119043807): WD repeat domain phosphoinositide-interacting protein 2 [K17908]
* TECPR1 (119041508): tectonin beta-propeller repeat-containing protein 1 [K17988]
* PRKCE (119060907): protein kinase C epsilon type isoform X1 [K18050; EC 2.7.11.13]
* PRKCQ (119056689): protein kinase C theta type isoform X1 [K18052; EC 2.7.11.13]
* CYTH3 (119041510): cytohesin-3 isoform X1 [K18441]
* 119043664: cytohesin-2-like [K18441]
* CYTH2 (119044872): cytohesin-2 [K18441]
* CYTH1 (119058682): cytohesin-1 isoform X1 [K18441]
* CYTH4 (119060305): cytohesin-4 [K18441]
* ACTR3B (119039251): actin-related protein 3B isoform X1 [K18584]
* ACTR3 (119048446): actin-related protein 3 [K18584]
* 119058615: actin-related protein 3C-like [K18584]
* ELMO2 (119063242): engulfment and cell motility protein 2 [K18985]
* FNBP1L (119061474): formin-binding protein 1 [K20121]
* FNBP1 (119064880): formin-binding protein 1 [K20121]
* SHARPIN (119064715): sharpin [K20894]
* CALCOCO2 (119052632): calcium-binding and coiled-coil domain-containing protein 2 [K21348]
* GLMN (119061488): glomulin [K23345]
* WASL (119052574): actin nucleation-promoting factor WASL isoform X1 [K23612]
* TIFA (119037593): TRAF-interacting protein with FHA domain-containing protein A [K23826]
* TNIP1 (119057970): TNFAIP3-interacting protein 1 [K23829]
